Organism: Trifolium pratense

Inferred computationally, by protein orthology, from the curated rice pathway; names of forms and residue numbers follow that pathway's proteins.

Steps, following the curated links (steps without a link are placed after those that make their inputs):

Step 1: Phosphoglucomutase
Inputs: G6P
Outputs: G1P
Location: cytosol
Catalysed by: phosphoglucomutase, phosphoglucomutase activity (EC 5.4.2.2)
Where:
  G6P = alpha-D-glucose 6-phosphate(2-)
  G1P = alpha-D-glucose 1-phosphate(2-)
  phosphoglucomutase = any of LOC123918061, Tp57577_TGAC_v2_gene17409
Follows, from another pathway: UTP--glucose-1-phosphate uridylyltransferase
Followed by: step 2
Leads on, in another pathway, to: UTP--glucose-1-phosphate uridylyltransferase; alpha-D-glucose 6-phosphate <=> fructose-6-phosphate [cytosol]; ADP-glucose pyrophosphorylase (AGPase); Glucose-1-phosphate adenylyltransferase (amyloplast)

Step 2: UTP--glucose-1-phosphate uridylyltransferase
Inputs: G1P + UTP
Outputs: PPi + UDP-Glc
Location: cytosol
Where:
  UDP-Glc = UDP-alpha-D-glucose(2-)

Step 3: Sucrose-phosphate synthase
Inputs: UDP-Glc + Fru(6)P
Outputs: UDP + sucrose-6-phosphate
Location: cytosol
Catalysed by: sucrose-phosphate synthase, sucrose-phosphate synthase activity (EC 2.4.1.14)
Where:
  Fru(6)P = beta-D-fructofuranose 6-phosphate(2-)
  sucrose-6-phosphate = sucrose 6(F)-phosphate
  sucrose-phosphate synthase = any of LOC123881916, Homologues of sucrose-phosphate synthase (LOC_OS01G69030.1)
  Homologues of sucrose-phosphate synthase (LOC_OS01G69030.1) = any of LOC123882276, LOC123917238
Follows, from another pathway: UTP--glucose-1-phosphate uridylyltransferase
Followed by: step 4

Step 4: Sucrose-phosphatase
Inputs: H2O + sucrose-6-phosphate
Outputs: Pi + Suc
Location: cytosol
Catalysed by: sucrose-phosphatase, sucrose-phosphate phosphatase activity (EC 3.1.3.24)
Where:
  Suc = sucrose
  sucrose-phosphatase = any of Homologues of sucrose-phosphatase (LOC_OS01G27880.1), Homologues of sucrose-phosphatase (LOC_OS05G05270.1)
  Homologues of sucrose-phosphatase (LOC_OS01G27880.1) = any of LOC123913101, Tp57577_TGAC_v2_gene19122
  Homologues of sucrose-phosphatase (LOC_OS05G05270.1) = any of Tp57577_TGAC_v2_gene393, Tp57577_TGAC_v2_gene40600, Tp57577_TGAC_v2_gene39750, Tp57577_TGAC_v2_gene22973, Tp57577_TGAC_v2_gene19122

Step 5: Sucrose synthase
Inputs: Fru + UDP-Glc
Outputs: Suc + UDP
Location: cytosol
Catalysed by: sucrose synthase, sucrose synthase activity (EC 2.4.1.13)
Where:
  Fru = D-fructose
  sucrose synthase = any of Homologues of sucrose synthase (LOC_OS07G42490.1), Tp57577_TGAC_v2_gene5358, Homologues of sucrose synthase (LOC_OS03G22120.1)
  Homologues of sucrose synthase (LOC_OS07G42490.1) = any of Tp57577_TGAC_v2_gene12596, Tp57577_TGAC_v2_gene31745
  Homologues of sucrose synthase (LOC_OS03G22120.1) = any of LOC123882187, Tp57577_TGAC_v2_gene9617
Follows, from another pathway: UDP-glucose 4-epimerase; UTP--glucose-1-phosphate uridylyltransferase
Leads on, in another pathway, to: UTP--glucose-1-phosphate uridylyltransferase

Participating genes (16): LOC123881916, LOC123882187, LOC123882276, LOC123913101, LOC123917238, LOC123918061, Tp57577_TGAC_v2_gene12596, Tp57577_TGAC_v2_gene17409, Tp57577_TGAC_v2_gene19122, Tp57577_TGAC_v2_gene22973, Tp57577_TGAC_v2_gene31745, Tp57577_TGAC_v2_gene393, Tp57577_TGAC_v2_gene39750, Tp57577_TGAC_v2_gene40600, Tp57577_TGAC_v2_gene5358, Tp57577_TGAC_v2_gene9617

Name of the pathway: Sucrose biosynthesis
Plant Reactome R-TPR-1119465; GO: sucrose biosynthetic process (GO:0005986)

Part of: Carbohydrate metabolism